Hydrolases: glycosylases (EC 3.2) in the metabolic network seed_Seed227377_1 of Coxiella burnetii (strain RSA 493 / Nine Mile phase I)

- alpha,alpha-trehalose glucohydrolase (rxn00007): 2 D-glucose <=> alpha,alpha-trehalose + H2O [cytoplasm]. Genes: peg.1279. EC 3.2.1.28
